MapMan bin: RNA processing > mRNA silencing > transacting siRNA pathway > DRB4-DRB7.1 dsRNA-binding regulator complex > component DRB4
Species: Oryza sativa Japonica Group
Database: MapMan bin assignment (MapMan store resource 541)
Identifier: 16.5.1.5.1
Parent bin: RNA processing > mRNA silencing > transacting siRNA pathway > DRB4-DRB7.1 dsRNA-binding regulator complex

Genes assigned to this bin (1):
- LOC4324620 (double-stranded RNA-binding protein 1-like)
